IMP biosynthesis via salvage pathway in Amylolactobacillus amylotrophicus DSM 20534

Class: Purine metabolism. Proteins placed by automatic annotation (unreviewed entries).

Sub-pathway: IMP from hypoxanthine
Step 1 of 1: hypoxanthine phosphoribosyltransferase (EC 2.4.2.8). Genes: FC62_GL000562 (A0A0R1GX84)
  GMP + diphosphate = guanine + 5-phospho-alpha-D-ribose 1-diphosphate [RHEA:25424]
  IMP + diphosphate = hypoxanthine + 5-phospho-alpha-D-ribose 1-diphosphate [RHEA:17973]
